Pentose and glucuronate interconversions in Silanimonas lenta DSM 16282
Subsystem of AGORA2 Silanimonas lenta DSM 16282, a genome-scale metabolic model of Silanimonas lenta DSM 16282, version 2.01. It holds 4 reactions and 5 genes.

1. arabinose-5-phosphate isomerase, EC 5.3.1.13
   D-ribulose 5-phosphate(2-) <-> D-Arabinose 5-phosphate  (cytosol)
   Genes: g.207277.CDS.2331
   MetaNetX MNXR300

2. D ribose aldose ketose isomerase
   D-ribose <-> D-ribulose  (cytosol)
   Genes: g.207277.CDS.1001
   MetaNetX MNXR71594

3. UDPglucoseNAD+ oxidoreductase, EC 1.1.1.22
   H2O + 2 NAD+ + UDPglucose <-> 3 H+ + 2 NADH + UDP-D-glucuronate  (cytosol)
   Genes: g.207277.CDS.627 or g.207277.CDS.78
   MetaNetX MNXR70030

4. xylose isomerase, EC 5.3.1.5
   aldehydo-D-xylose <-> D-xylulose  (cytosol)
   Genes: g.207277.CDS.1163
   MetaNetX MNXR93714

Genes: g.207277.CDS.2331, g.207277.CDS.1001, g.207277.CDS.627, g.207277.CDS.78, g.207277.CDS.1163